Organism: Chryseobacterium manosquense. Proteins placed by automatic annotation (unreviewed entries).

Member: glutathione gamma-glutamate hydrolase (EC 3.4.19.13); gamma-glutamyltransferase (EC 2.3.2.2). Genes: ggt (H0S70_05245, A0A7H1DZH2)
  glutathione + H2O = L-cysteinylglycine + L-glutamate [RHEA:28807]
  an S-substituted glutathione + H2O = an S-substituted L-cysteinylglycine + L-glutamate [RHEA:59468]
  an N-terminal (5-L-glutamyl)-[peptide] + an alpha-amino acid = 5-L-glutamyl amino acid + an N-terminal L-alpha-aminoacyl-[peptide] [RHEA:23904]

Pathway: glutathione metabolism (sulfur metabolism) in Chryseobacterium manosquense.
